Wybutosine-tRNA(Phe) biosynthesis in Ophiostoma piceae UAMH 11346

Class: tRNA modification. Proteins placed by automatic annotation (unreviewed entries).

Member: tRNA 4-demethylwyosine synthase (AdoMet-dependent) (EC 4.1.3.44). Genes: F503_05082 (S3CAR2)
  N(1)-methylguanosine(37) in tRNA(Phe) + pyruvate + S-adenosyl-L-methionine = 4-demethylwyosine(37) in tRNA(Phe) + 5'-deoxyadenosine + L-methionine + CO2 + H2O [RHEA:36347]
Member: tRNA(Phe) {7-[3-amino-3-(methoxycarbonyl)propyl]wyosine(37)-N}-methoxycarbonyltransferase (EC 2.3.1.231); tRNA(Phe) [7-(3-amino-3-carboxypropyl)wyosine(37)-O]-methyltransferase (EC 2.1.1.290). Genes: F503_08145 (S3C1R8)
  7-[(3S)-(3-amino-3-methoxycarbonyl)propyl]wyosine(37) in tRNA(Phe) + S-adenosyl-L-methionine + CO2 = wybutosine(37) in tRNA(Phe) + S-adenosyl-L-homocysteine + 2 H(+) [RHEA:37119]
  7-[(3S)-3-amino-3-carboxypropyl]wyosine(37) in tRNA(Phe) + S-adenosyl-L-methionine = 7-[(3S)-(3-amino-3-methoxycarbonyl)propyl]wyosine(37) in tRNA(Phe) + S-adenosyl-L-homocysteine [RHEA:36903]
